Pyridoxal 5'-phosphate salvage in Haloechinothrix aidingensis

Class: Cofactor metabolism. Proteins placed by automatic annotation (unreviewed entries).

Sub-pathway: pyridoxal 5'-phosphate from pyridoxine 5'-phosphate
Step 1 of 1: pyridoxal 5'-phosphate synthase (EC 1.4.3.5). Genes: pdxH (H0B56_19220, A0A838AEQ2)
  pyridoxine 5'-phosphate + O2 = pyridoxal 5'-phosphate + H2O2 [RHEA:15149]
  pyridoxamine 5'-phosphate + O2 + H2O = pyridoxal 5'-phosphate + H2O2 + NH4(+) [RHEA:15817]
